Valine, leucine and isoleucine biosynthesis - Streptomyces violascens
KEGG pathway svio00290
Organism: Streptomyces violascens (Prokaryotes > Bacteria > Actinomycetota > Streptomyces)
The steps and any description are KEGG's general ones. This genome's genes are matched to them by orthology.
Class: Metabolism > Amino acid metabolism

Valine/isoleucine biosynthesis, pyruvate => valine / 2-oxobutanoate => isoleucine (module M00019, complete in this genome):
(1) Pyruvate => (S)-2-Acetolactate. (S)-2-Acetolactate + CO2 <=> 2 Pyruvate (R00226, EC 2.2.1.6). Catalysed by acetolactate synthase I/II/III large subunit: HWN34_02675, HWN34_07275, HWN34_21330; acetolactate synthase I/III small subunit: ilvN (HWN34_07270).
(2) (S)-2-Acetolactate <=> 3-Hydroxy-3-methyl-2-oxobutanoic acid (R05071, EC 1.1.1.86). Catalysed by ketol-acid reductoisomerase: ilvC (HWN34_07265).
(3) 3-Hydroxy-3-methyl-2-oxobutanoic acid <=> (R)-2,3-Dihydroxy-3-methylbutanoate. (R)-2,3-Dihydroxy-3-methylbutanoate + NADP+ <=> 3-Hydroxy-3-methyl-2-oxobutanoic acid + NADPH + H+ (R04440, EC 1.1.1.86). Catalysed by ketol-acid reductoisomerase: ilvC.
  Alternative to steps 2-3: (S)-2-Acetolactate => (R)-2,3-Dihydroxy-3-methylbutanoate. (R)-2,3-Dihydroxy-3-methylbutanoate + NADP+ <=> (S)-2-Acetolactate + NADPH + H+ (R04439, EC 1.1.1.86). Catalysed by ketol-acid reductoisomerase: ilvC.
(4) (R)-2,3-Dihydroxy-3-methylbutanoate => 3-Methyl-2-oxobutanoic acid. (R)-2,3-Dihydroxy-3-methylbutanoate <=> 3-Methyl-2-oxobutanoic acid + H2O (R04441, EC 4.2.1.9). Catalysed by dihydroxy-acid dehydratase: ilvD (HWN34_17845).
(5) 3-Methyl-2-oxobutanoic acid => L-Valine. L-Valine + 2-Oxoglutarate <=> 3-Methyl-2-oxobutanoic acid + L-Glutamate (R01214, EC 2.6.1.42). Catalysed by branched-chain amino acid aminotransferase: HWN34_07195, ilvE (HWN34_22400), HWN34_26810.
(6) New starting compound: 2-Oxobutanoate => (S)-2-Aceto-2-hydroxybutanoate. Pyruvate + 2-Oxobutanoate <=> (S)-2-Aceto-2-hydroxybutanoate + CO2 (R08648, EC 2.2.1.6). Catalysed by acetolactate synthase I/II/III large subunit: HWN34_02675, HWN34_07275, HWN34_21330; acetolactate synthase I/III small subunit: ilvN.
(7) (S)-2-Aceto-2-hydroxybutanoate <=> (R)-3-Hydroxy-3-methyl-2-oxopentanoate (R05069, EC 1.1.1.86). Catalysed by ketol-acid reductoisomerase: ilvC.
(8) (R)-3-Hydroxy-3-methyl-2-oxopentanoate <=> (R)-2,3-Dihydroxy-3-methylpentanoate. (R)-2,3-Dihydroxy-3-methylpentanoate + NADP+ <=> (R)-3-Hydroxy-3-methyl-2-oxopentanoate + NADPH + H+ (R05068, EC 1.1.1.86). Catalysed by ketol-acid reductoisomerase: ilvC.
(9) (R)-2,3-Dihydroxy-3-methylpentanoate => (S)-3-Methyl-2-oxopentanoic acid. (R)-2,3-Dihydroxy-3-methylpentanoate <=> (S)-3-Methyl-2-oxopentanoic acid + H2O (R05070, EC 4.2.1.9). Catalysed by dihydroxy-acid dehydratase: ilvD.
(10) (S)-3-Methyl-2-oxopentanoic acid => L-Isoleucine. L-Isoleucine + 2-Oxoglutarate <=> (S)-3-Methyl-2-oxopentanoic acid + L-Glutamate (R02199, EC 2.6.1.42). Catalysed by branched-chain amino acid aminotransferase: HWN34_07195, ilvE, HWN34_26810.

Leucine biosynthesis, 2-oxoisovalerate => 2-oxoisocaproate (module M00432, complete in this genome):
(1) 3-Methyl-2-oxobutanoic acid + Acetyl-CoA => alpha-Isopropylmalate. alpha-Isopropylmalate + CoA <=> Acetyl-CoA + 3-Methyl-2-oxobutanoic acid + H2O (R01213, EC 2.3.3.13). Catalysed by 2-isopropylmalate synthase: HWN34_07170, leuA (HWN34_22260).
(2) alpha-Isopropylmalate <=> (2R,3S)-3-Isopropylmalate. alpha-Isopropylmalate <=> 2-Isopropylmaleate + H2O (R03968, EC 4.2.1.33). Catalysed by 3-isopropylmalate/(R)-2-methylmalate dehydratase large subunit: leuC (HWN34_06955); 3-isopropylmalate/(R)-2-methylmalate dehydratase small subunit: leuD (HWN34_06950). Then: (2R,3S)-3-Isopropylmalate <=> 2-Isopropylmaleate + H2O (R04001, EC 4.2.1.33). Catalysed by 3-isopropylmalate/(R)-2-methylmalate dehydratase large subunit: leuC; 3-isopropylmalate/(R)-2-methylmalate dehydratase small subunit: leuD.
(3) (2R,3S)-3-Isopropylmalate => 4-Methyl-2-oxopentanoate. (2R,3S)-3-Isopropylmalate + NAD+ <=> (2S)-2-Isopropyl-3-oxosuccinate + NADH + H+ (R04426, EC 1.1.1.85). Catalysed by 3-isopropylmalate dehydrogenase: HWN34_07200. Then: 4-Methyl-2-oxopentanoate + CO2 <=> (2S)-2-Isopropyl-3-oxosuccinate (R01652). Non-enzymatic.

Isoleucine biosynthesis, pyruvate => 2-oxobutanoate (module M00535, partly present):
(1) Pyruvate => (R)-2-Methylmalate. Reaction R07399. No gene is listed for this step.
(2) (R)-2-Methylmalate => 2-Methylmaleate. (R)-2-Methylmalate <=> 2-Methylmaleate + H2O (R03896, EC 4.2.1.35). Catalysed by 3-isopropylmalate/(R)-2-methylmalate dehydratase large subunit: leuC; 3-isopropylmalate/(R)-2-methylmalate dehydratase small subunit: leuD.
(3) 2-Methylmaleate => D-erythro-3-Methylmalate. 2-Methylmaleate + H2O <=> D-erythro-3-Methylmalate (R03898, EC 4.2.1.35). Catalysed by 3-isopropylmalate/(R)-2-methylmalate dehydratase large subunit: leuC; 3-isopropylmalate/(R)-2-methylmalate dehydratase small subunit: leuD.
(4) D-erythro-3-Methylmalate => 2-Oxobutanoate. 2-Oxobutanoate + CO2 + NADH + H+ <=> D-erythro-3-Methylmalate + NAD+ (R00994, EC 1.1.1.85). Catalysed by 3-isopropylmalate dehydrogenase: HWN34_07200.

Further reactions:
  L-Threonine => 2-Oxobutanoate. L-Threonine <=> 2-Oxobutanoate + Ammonia (R00996, EC 4.3.1.19). Catalysed by threonine dehydratase: HWN34_01415, HWN34_16785, HWN34_20420.
  3-Methyl-2-oxobutanoic acid <=> L-Valine. L-Valine + Pyruvate <=> 3-Methyl-2-oxobutanoic acid + L-Alanine (R01215, EC 2.6.1.66). Catalysed by alanine-synthesizing transaminase: HWN34_13170, HWN34_20535.
  L-Leucine <=> 4-Methyl-2-oxopentanoate. L-Leucine + 2-Oxoglutarate <=> 4-Methyl-2-oxopentanoate + L-Glutamate (R01090, EC 2.6.1.42). Catalysed by branched-chain amino acid aminotransferase: HWN34_07195, ilvE, HWN34_26810.

Modules complete in this genome:
  Valine/isoleucine biosynthesis, pyruvate => valine / 2-oxobutanoate => isoleucine (M00019)
  Isoleucine biosynthesis, threonine => 2-oxobutanoate => isoleucine (M00570)
  Leucine biosynthesis, 2-oxoisovalerate => 2-oxoisocaproate (M00432)
